Pathway: Chlorocyclohexane and chlorobenzene degradation - Alcaligenes faecalis ZD02
KEGG pathway afa00361
Organism: Alcaligenes faecalis ZD02 (Prokaryotes > Bacteria > Betaproteobacteria > Alcaligenes)
Derived from the reference map by orthology, which does not show that the pathway is active here.
Class: Metabolism > Xenobiotics biodegradation and metabolism

[Benzene degradation, benzene => catechol (module M00548, complete in this genome)]
1. Benzene => Phenol. Benzene + Oxygen + NADH + H+ <=> Phenol + NAD+ + H2O (R10042, EC 1.14.13.244). Catalysed by phenol/toluene 2-monooxygenase (NADH) P3/A3: UZ73_17845; phenol/toluene 2-monooxygenase (NADH) P1/A1: UZ73_17835; phenol/toluene 2-monooxygenase (NADH) P2/A2: UZ73_17840; phenol/toluene 2-monooxygenase (NADH) P4/A4: UZ73_17850; phenol/toluene 2-monooxygenase (NADH) P5/A5: UZ73_17855; phenol/toluene 2-monooxygenase (NADH) P0/A0: UZ73_17830.
2. Phenol => Catechol. Phenol + Oxygen + NADH + H+ <=> Catechol + NAD+ + H2O (R10043, EC 1.14.13.244). Catalysed by phenol/toluene 2-monooxygenase (NADH) P3/A3: UZ73_17845; phenol/toluene 2-monooxygenase (NADH) P1/A1: UZ73_17835; phenol/toluene 2-monooxygenase (NADH) P2/A2: UZ73_17840; phenol/toluene 2-monooxygenase (NADH) P4/A4: UZ73_17850; phenol/toluene 2-monooxygenase (NADH) P5/A5: UZ73_17855; phenol/toluene 2-monooxygenase (NADH) P0/A0: UZ73_17830.

[Further reactions]
  Chloranil => Tetrachlorohydroquinone. Tetrachlorohydroquinone + NAD+ <=> Chloranil + NADH + H+ (R11585, EC 1.1.1.404). Catalysed by tetrachlorobenzoquinone reductase: UZ73_13830.
  4-Chlorocatechol => 3-Chloro-cis,cis-muconate. 4-Chlorocatechol + Oxygen <=> 3-Chloro-cis,cis-muconate (R04258, EC 1.13.11.1). Catalysed by catechol 1,2-dioxygenase: UZ73_17535.
  3-Chloro-cis,cis-muconate => Protoanemonin. 3-Chloro-cis,cis-muconate <=> Protoanemonin + Hydrochloric acid + CO2 (R05390, EC 5.5.1.1). Catalysed by muconate cycloisomerase: UZ73_17530.
  4-Chlorocatechol => 5-Chloro-2-hydroxymuconic semialdehyde. 4-Chlorocatechol + Oxygen <=> 5-Chloro-2-hydroxymuconic semialdehyde (R05406, EC 1.13.11.2). Catalysed by catechol 2,3-dioxygenase: UZ73_18530.
  Tetrachlorocatechol => Tetrachloro-cis,cis-muconate. Tetrachlorocatechol + Oxygen <=> Tetrachloro-cis,cis-muconate (R09134, EC 1.13.11.1). Catalysed by catechol 1,2-dioxygenase: UZ73_17535.

[Modules complete in this genome]
  Benzene degradation, benzene => catechol (M00548)
